AGORA2 Pediococcus acidilactici ERR2221292: Arginine and proline metabolism
Organism: Pediococcus acidilactici ERR2221292
8 reactions and 8 genes.
Reactions are grouped by the subsystem they have in other AGORA2 strains.

1. 5-deoxyadenosine nuclosidase (5DOAN)
   5-Deoxyadenosine + H2O → 5-deoxyribose + Adenine  (cytoplasm)

2. Agmantine deiminase (AGMD), EC 3.5.3.12
   agmatinium(2+) + H2O → N-Carbamoylputrescine + Ammonium  (cytoplasm)
   Genes: ERR2221292.contigs.RAST.CDS.185 or ERR2221292.contigs.RAST.CDS.186

3. Arginine deiminase (ARGDA), EC 3.5.3.6
   L-arginine + H2O → L-citrulline + Ammonium  (cytoplasm)
   Genes: ERR2221292.contigs.RAST.CDS.1344

4. Carbamate kinase (CBMKr), EC 2.7.2.2
   ATP + CO2 + Ammonium ⇌ ADP + Carbamoyl phosphate + 2 H+  (cytoplasm)
   Genes: ERR2221292.contigs.RAST.CDS.1343

5. L-Erythro-4-Hydroxyglutamate:2-Oxoglutarate Aminotransferase (EHGLAT), EC 2.6.1.1
   2-Oxoglutarate + erythro-4-hydroxy-L-glutamate(1-) → 4-hydroxy-2-oxoglutarate(2-) + L-glutamate  (cytoplasm)
   Genes: ERR2221292.contigs.RAST.CDS.1463 or ERR2221292.contigs.RAST.CDS.1133

6. methylthioadenosine nucleosidase (MTAN), EC 3.2.2.16
   5-Methylthioadenosine + H2O → 5-Methylthio-D-ribose + Adenine  (cytoplasm)
   Genes: ERR2221292.contigs.RAST.CDS.1393 and ERR2221292.contigs.RAST.CDS.1393

7. L-ProlineNADP+ 5-oxidoreductase (P5CRyr), EC 1.5.1.2
   NADP+ + L-proline ⇌ 1-Pyrroline-5-carboxylate + 2 H+ + NADPH  (cytoplasm)
   Genes: ERR2221292.contigs.RAST.CDS.640

8. L-ProlineNAD+ 5-Oxidoreductase (PRO1x), EC 1.5.1.2, 1.5.99.8
   NAD+ + L-proline → 1-Pyrroline-5-carboxylate + 2 H+ + NADH  (cytoplasm)
   Genes: ERR2221292.contigs.RAST.CDS.640